Biotin biosynthesis in Sulfobacillus acidophilus DSM 10332

Class: Cofactor biosynthesis. Proteins placed by automatic annotation (unreviewed entries).

Sub-pathway: 7,8-diaminononanoate from 8-amino-7-oxononanoate (SAM route)
Step 1 of 1: adenosylmethionine--8-amino-7-oxononanoate transaminase (EC 2.6.1.62). Genes: bioA (Sulac_1575, G8TYA8)
  (8S)-8-amino-7-oxononanoate + S-adenosyl-L-methionine = S-adenosyl-4-methylsulfanyl-2-oxobutanoate + (7R,8S)-7,8-diammoniononanoate [RHEA:16861]

Sub-pathway: biotin from 7,8-diaminononanoate
Step 1 of 2: dethiobiotin synthase (EC 6.3.3.3). Genes: bioD (Sulac_1576, G8TYA9)
  (7R,8S)-7,8-diammoniononanoate + CO2 + ATP = (4R,5S)-dethiobiotin + ADP + phosphate + 3 H(+) [RHEA:15805]
  (7R,8S)-8-amino-7-(carboxyamino)nonanoate + ATP = (4R,5S)-dethiobiotin + ADP + phosphate + H(+) [RHEA:63684]
Step 2 of 2: biotin synthase (EC 2.8.1.6). Genes: bioB (Sulac_1577, G8TYB0)
  (4R,5S)-dethiobiotin + (sulfur carrier)-SH + 2 reduced [2Fe-2S]-[ferredoxin] + 2 S-adenosyl-L-methionine = (sulfur carrier)-H + biotin + 2 5'-deoxyadenosine + 2 L-methionine + 2 oxidized [2Fe-2S]-[ferredoxin] [RHEA:22060]

Not placed at a step:
Member: 8-amino-7-oxononanoate synthase (EC 2.3.1.47). Genes: Sulac_1574 (G8TYA7)
  6-carboxyhexanoyl-[ACP] + L-alanine + H(+) = (8S)-8-amino-7-oxononanoate + holo-[ACP] + CO2 [RHEA:42288]
